TRNA-queuosine biosynthesis in Salimicrobium halophilum

Class: tRNA modification. Proteins placed by automatic annotation (unreviewed entries).

Member: preQ1 synthase (EC 1.7.1.13). Genes: queF (SAMN04490247_1833, A0A1G8TKD9)
  7-aminomethyl-7-carbaguanine + 2 NADP(+) = 7-cyano-7-carbaguanine + 2 NADPH + 3 H(+) [RHEA:13409]
Member: tRNA-guanosine(34) preQ1 transglycosylase (EC 2.4.2.29). Genes: tgt (SAMN04490247_0057, A0A1G8PLQ1)
  7-aminomethyl-7-carbaguanine + guanosine(34) in tRNA = 7-aminomethyl-7-carbaguanosine(34) in tRNA + guanine [RHEA:24104]
Member: S-adenosylmethionine:tRNA ribosyltransferase-isomerase (EC 2.4.99.17). Genes: queA (SAMN04490247_0056, A0A1G8PMN3)
  7-aminomethyl-7-carbaguanosine(34) in tRNA + S-adenosyl-L-methionine = epoxyqueuosine(34) in tRNA + adenine + L-methionine + 2 H(+) [RHEA:32155]
Member: epoxyqueuosine reductase (EC 1.17.99.6). Genes: queG (SAMN04490247_1801, A0A1G8TIL2)
  epoxyqueuosine(34) in tRNA + AH2 = queuosine(34) in tRNA + A + H2O [RHEA:32159]
